Organism: Eutrema salsugineum
Source: PlantRegMap
Method: promoter scan with the factor's binding motif, no further support

Genes with the motif in their promoter (196):
Thhalv10000087m.g Thhalv10000103m.g Thhalv10000121m.g Thhalv10000232m.g Thhalv10000321m.g Thhalv10000397m.g Thhalv10000635m.g Thhalv10000707m.g Thhalv10000746m.g Thhalv10000953m.g Thhalv10001131m.g Thhalv10001133m.g Thhalv10001213m.g Thhalv10001232m.g Thhalv10001237m.g Thhalv10002540m.g Thhalv10002565m.g Thhalv10002690m.g Thhalv10002844m.g Thhalv10003012m.g Thhalv10003130m.g Thhalv10003726m.g Thhalv10003769m.g Thhalv10003831m.g Thhalv10004005m.g
Thhalv10004059m.g Thhalv10004234m.g Thhalv10004343m.g Thhalv10004394m.g Thhalv10004828m.g Thhalv10004873m.g Thhalv10004890m.g Thhalv10005036m.g Thhalv10005060m.g Thhalv10005094m.g Thhalv10005903m.g Thhalv10006023m.g Thhalv10006060m.g Thhalv10006073m.g Thhalv10006186m.g Thhalv10006308m.g Thhalv10006629m.g Thhalv10007327m.g Thhalv10007562m.g Thhalv10007756m.g Thhalv10008096m.g Thhalv10008112m.g Thhalv10008115m.g Thhalv10008316m.g Thhalv10008424m.g
Thhalv10008580m.g Thhalv10008625m.g Thhalv10008756m.g Thhalv10008763m.g Thhalv10008830m.g Thhalv10008907m.g Thhalv10008959m.g Thhalv10009070m.g Thhalv10009182m.g Thhalv10009401m.g Thhalv10009456m.g Thhalv10009468m.g Thhalv10009621m.g Thhalv10009631m.g Thhalv10009673m.g Thhalv10010089m.g Thhalv10010236m.g Thhalv10010381m.g Thhalv10010467m.g Thhalv10010597m.g Thhalv10010620m.g Thhalv10010628m.g Thhalv10010798m.g Thhalv10010810m.g Thhalv10010866m.g
Thhalv10010979m.g Thhalv10011060m.g Thhalv10011088m.g Thhalv10011580m.g Thhalv10011738m.g Thhalv10012213m.g Thhalv10012277m.g Thhalv10012391m.g Thhalv10012394m.g Thhalv10012615m.g Thhalv10012891m.g Thhalv10013038m.g Thhalv10013191m.g Thhalv10013211m.g Thhalv10013242m.g Thhalv10013256m.g Thhalv10013406m.g Thhalv10013532m.g Thhalv10013622m.g Thhalv10013797m.g Thhalv10013851m.g Thhalv10013906m.g Thhalv10013973m.g Thhalv10014098m.g Thhalv10014300m.g
Thhalv10014414m.g Thhalv10014439m.g Thhalv10015056m.g Thhalv10015066m.g Thhalv10015128m.g Thhalv10015425m.g Thhalv10015436m.g Thhalv10015699m.g Thhalv10015733m.g Thhalv10016000m.g Thhalv10016144m.g Thhalv10016215m.g Thhalv10016527m.g Thhalv10016883m.g Thhalv10016945m.g Thhalv10016961m.g Thhalv10016982m.g Thhalv10017031m.g Thhalv10017128m.g Thhalv10017137m.g Thhalv10017257m.g Thhalv10017270m.g Thhalv10017416m.g Thhalv10017545m.g Thhalv10017583m.g
Thhalv10017591m.g Thhalv10017616m.g Thhalv10017704m.g Thhalv10017708m.g Thhalv10017778m.g Thhalv10017848m.g Thhalv10017912m.g Thhalv10017955m.g Thhalv10018538m.g Thhalv10018787m.g Thhalv10018798m.g Thhalv10018949m.g Thhalv10019076m.g Thhalv10019120m.g Thhalv10019632m.g Thhalv10019679m.g Thhalv10019971m.g Thhalv10020227m.g Thhalv10020307m.g Thhalv10020728m.g Thhalv10020820m.g Thhalv10021068m.g Thhalv10021408m.g Thhalv10021680m.g Thhalv10021705m.g
Thhalv10022057m.g Thhalv10022202m.g Thhalv10022297m.g Thhalv10022332m.g Thhalv10022340m.g Thhalv10022647m.g Thhalv10023199m.g Thhalv10023202m.g Thhalv10023232m.g Thhalv10023543m.g Thhalv10023584m.g Thhalv10023635m.g Thhalv10023830m.g Thhalv10023914m.g Thhalv10023924m.g Thhalv10024348m.g Thhalv10024539m.g Thhalv10024673m.g Thhalv10024901m.g Thhalv10024954m.g Thhalv10024986m.g Thhalv10025096m.g Thhalv10025776m.g Thhalv10025973m.g Thhalv10026158m.g
Thhalv10026173m.g Thhalv10026840m.g Thhalv10026916m.g Thhalv10027248m.g Thhalv10027458m.g Thhalv10027533m.g Thhalv10027640m.g Thhalv10027788m.g Thhalv10027970m.g Thhalv10027972m.g Thhalv10028177m.g Thhalv10028361m.g Thhalv10028644m.g Thhalv10028645m.g Thhalv10028774m.g Thhalv10028926m.g Thhalv10028927m.g Thhalv10029190m.g Thhalv10029385m.g Thhalv10029518m.g Thhalv10029520m.g

Regulon: Thhalv10018715m.g targets
